# Vesicle trafficking > retrograde trafficking > Coat protein I (COPI) coatomer machinery > coat protein complex > subunit beta2

Organism: Lotus japonicus
Source: MapMan bin assignment (MapMan store resource 543)

Genes assigned to this bin (2):
- lotjagi3g1v0362000
- lotjagi3g1v0015600

Identifier: 22.2.1.1.2
Parent bin: Vesicle trafficking > retrograde trafficking > Coat protein I (COPI) coatomer machinery > coat protein complex
